Alanine, aspartate and glutamate metabolism - Crinalium epipsammum
KEGG pathway cep00250
Organism: Crinalium epipsammum (Prokaryotes > Bacteria > Cyanobacteriota > Crinalium)
Derived from the reference map by orthology, which does not show that the pathway is active here.
Class: Metabolism > Amino acid metabolism

GABA (gamma-Aminobutyrate) shunt (module M00027, partly present)
1) L-Glutamate => 4-Aminobutanoate. Reaction R00261. No gene is listed for this step.
2) 4-Aminobutanoate <=> Succinate semialdehyde. 4-Aminobutanoate + 2-Oxoglutarate <=> Succinate semialdehyde + L-Glutamate (R01648, EC 2.6.1.19). Catalysed by 4-aminobutyrate aminotransferase: Cri9333_1280.
3) Succinate semialdehyde => Succinate. Succinate semialdehyde + NAD+ + H2O <=> Succinate + NADH + H+ (R00713, EC 1.2.1.16). Catalysed by succinate-semialdehyde dehydrogenase / glutarate-semialdehyde dehydrogenase: Cri9333_3127. Alternatively: Succinate semialdehyde + NADP+ + H2O <=> Succinate + NADPH + H+ (R00714, EC 1.2.1.16, 1.2.1.79). Catalysed by succinate-semialdehyde dehydrogenase / glutarate-semialdehyde dehydrogenase: Cri9333_3127.

Further reactions
  L-Glutamate <=> Ammonia + 2-Oxoglutarate. L-Glutamate + NADP+ + H2O <=> 2-Oxoglutarate + Ammonia + NADPH + H+ (R00248, EC 1.4.1.13, 1.4.1.4). Catalysed by glutamate dehydrogenase (NADP+): Cri9333_2935; glutamate synthase (NADPH) small chain: Cri9333_0788.
  L-Glutamine + 2-Oxoglutarate => L-Glutamate. 2 L-Glutamate + NADP+ <=> L-Glutamine + 2-Oxoglutarate + NADPH + H+ (R00114, EC 1.4.1.13). Catalysed by glutamate synthase (NADPH) small chain: Cri9333_0788.
  L-Glutamate => L-Glutamine. ATP + L-Glutamate + Ammonia <=> ADP + Orthophosphate + L-Glutamine (R00253, EC 6.3.1.2). Catalysed by glutamine synthetase: Cri9333_4402.
  L-Glutamine => Ammonia + L-Glutamate. L-Glutamine + H2O <=> L-Glutamate + Ammonia (R00256, EC 3.5.1.2, 6.3.5.5). Catalysed by carbamoyl-phosphate synthase large subunit: Cri9333_4554; carbamoyl-phosphate synthase small subunit: Cri9333_3133; phosphoribosylformylglycinamidine synthase subunit PurQ / glutaminase: Cri9333_1896.
  L-Glutamine => Carbamoyl phosphate. 2 ATP + L-Glutamine + HCO3- + H2O <=> 2 ADP + Orthophosphate + L-Glutamate + Carbamoyl phosphate (R00575, EC 6.3.5.5). Catalysed by carbamoyl-phosphate synthase large subunit: Cri9333_4554; carbamoyl-phosphate synthase small subunit: Cri9333_3133.
  L-Glutamine => D-Glucosamine 6-phosphate. L-Glutamine + D-Fructose 6-phosphate <=> L-Glutamate + D-Glucosamine 6-phosphate (R00768, EC 2.6.1.16). Catalysed by glutamine---fructose-6-phosphate transaminase (isomerizing): Cri9333_0264.
  L-Glutamine => 5-Phosphoribosylamine. 5-Phosphoribosylamine + Diphosphate + L-Glutamate <=> L-Glutamine + 5-Phospho-alpha-D-ribose 1-diphosphate + H2O (R01072, EC 2.4.2.14). Catalysed by amidophosphoribosyltransferase: Cri9333_2485.
  (S)-1-Pyrroline-5-carboxylate <=> L-Glutamate. (S)-1-Pyrroline-5-carboxylate + NAD+ + 2 H2O <=> L-Glutamate + NADH + H+ (R00707, EC 1.2.1.88). Catalysed by RHH-type transcriptional regulator, proline utilization regulon repressor / proline dehydrogenase / delta 1-pyrroline-5-carboxylate dehydrogenase: Cri9333_2906.
  (S)-1-Pyrroline-5-carboxylate <=> L-Glutamate. (S)-1-Pyrroline-5-carboxylate + NADP+ + 2 H2O <=> L-Glutamate + NADPH + H+ (R00708, EC 1.2.1.88). Catalysed by RHH-type transcriptional regulator, proline utilization regulon repressor / proline dehydrogenase / delta 1-pyrroline-5-carboxylate dehydrogenase: Cri9333_2906.
  Pyruvate => L-Alanine. L-Alanine + NAD+ + H2O <=> Pyruvate + Ammonia + NADH + H+ (R00396, EC 1.4.1.1). Catalysed by alanine dehydrogenase: Cri9333_4092.
  L-Alanine => Pyruvate. L-Alanine + Glyoxylate <=> Pyruvate + Glycine (R00369, EC 2.6.1.44). Catalysed by alanine-glyoxylate transaminase / serine-glyoxylate transaminase / serine-pyruvate transaminase: Cri9333_4496.
  L-Aspartate <=> Oxaloacetate. L-Aspartate + 2-Oxoglutarate <=> Oxaloacetate + L-Glutamate (R00355, EC 2.6.1.1). Catalysed by aspartate aminotransferase: Cri9333_0088.
  L-Aspartate => Oxaloacetate. L-Aspartate + H2O + Oxygen <=> Oxaloacetate + Ammonia + Hydrogen peroxide (R00357, EC 1.4.3.16). Catalysed by L-aspartate oxidase: Cri9333_4365.
  L-Asparagine => L-Aspartate. L-Asparagine + H2O <=> L-Aspartate + Ammonia (R00485, EC 3.5.1.1). Catalysed by L-asparaginase: Cri9333_3357; L-asparaginase / beta-aspartyl-peptidase: Cri9333_1268.
  L-Aspartate => Fumarate. L-Aspartate <=> Fumarate + Ammonia (R00490, EC 4.3.1.1). Catalysed by aspartate ammonia-lyase: Cri9333_2962.
  L-Aspartate <=> L-Asparagine. ATP + L-Aspartate + L-Glutamine + H2O <=> AMP + Diphosphate + L-Asparagine + L-Glutamate (R00578, EC 6.3.5.4). Catalysed by asparagine synthase (glutamine-hydrolysing): Cri9333_3496, Cri9333_4298.
  L-Aspartate => N6-(1,2-Dicarboxyethyl)-AMP. GTP + IMP + L-Aspartate <=> GDP + Orthophosphate + N6-(1,2-Dicarboxyethyl)-AMP (R01135, EC 6.3.4.4). Catalysed by adenylosuccinate synthase: Cri9333_1877.
  N6-(1,2-Dicarboxyethyl)-AMP => Fumarate. N6-(1,2-Dicarboxyethyl)-AMP <=> Fumarate + AMP (R01083, EC 4.3.2.2). Catalysed by adenylosuccinate lyase: Cri9333_1223.
  L-Aspartate => N-Carbamoyl-L-aspartate. Carbamoyl phosphate + L-Aspartate <=> Orthophosphate + N-Carbamoyl-L-aspartate (R01397, EC 2.1.3.2). Catalysed by aspartate carbamoyltransferase catalytic subunit: Cri9333_1033.
  L-Aspartate => N-(L-Arginino)succinate. ATP + L-Citrulline + L-Aspartate <=> AMP + Diphosphate + N-(L-Arginino)succinate (R01954, EC 6.3.4.5). Catalysed by argininosuccinate synthase: Cri9333_4490.
  N-(L-Arginino)succinate => Fumarate. N-(L-Arginino)succinate <=> Fumarate + L-Arginine (R01086, EC 4.3.2.1). Catalysed by argininosuccinate lyase: Cri9333_1985.
